EMBL GEMs Marinobacter subterrani JG233: Glutamate metabolism
Organism: Marinobacter subterrani JG233
6 reactions and 10 genes.
The model file names no subsystems; reactions are grouped by the subsystem or pathway that their identifiers have in BiGG, VMH, KEGG or MetaCyc, so a group may be only a fragment of its pathway.

- L-Glutamine + H2O -> L-Glutamate + Ammonium in the periplasm. Glutaminase (EC 6.3.5.5), encoded by WP_048496584.1 or WP_053077970.1.
- ATP + L-Glutamate + Ammonium -> ADP + L-Glutamine + H+ + Phosphate in the cytosol. Glutamine synthetase (EC 6.3.1.2), encoded by WP_048495668.1 or WP_048497781.1.
- L-Glutamine + H2O -> L-Glutamate + Ammonium in the cytosol. Glutaminase (EC 6.3.5.5), encoded by WP_048494746.1 or WP_048496584.1 or WP_048497065.1.
- L-Glutamate + H2O + Nicotinamide adenine dinucleotide -> 2-Oxoglutarate + H+ + Nicotinamide adenine dinucleotide - reduced + Ammonium in the cytosol. Glutamate dehydrogenase  NAD (EC 1.4.1.4), encoded by WP_048495070.1.
- L-Glutamate + H2O + Nicotinamide adenine dinucleotide phosphate <-> 2-Oxoglutarate + H+ + Nicotinamide adenine dinucleotide phosphate - reduced + Ammonium in the cytosol. Glutamate dehydrogenase (NADP) (EC 1.4.1.4), encoded by WP_048496166.1.
- 2-Oxoglutarate + L-Glutamine + H+ + Nicotinamide adenine dinucleotide phosphate - reduced -> 2 L-Glutamate + Nicotinamide adenine dinucleotide phosphate in the cytosol. Glutamate synthase (NADPH) (EC 1.4.1.13), encoded by WP_048497834.1 and WP_048497835.1.

Genes: WP_048495668.1, WP_048497781.1, WP_048495070.1, WP_048496166.1, WP_048494746.1, WP_048496584.1, WP_048497065.1, WP_053077970.1, WP_048497834.1, WP_048497835.1